Protoheme biosynthesis in Lutibacter flavus

Class: Porphyrin-containing compound metabolism. Proteins placed by automatic annotation (unreviewed entries).

Sub-pathway: protoheme from protoporphyrin-IX
Step 1 of 1: protoporphyrin ferrochelatase (EC 4.98.1.1); coproporphyrin ferrochelatase (EC 4.99.1.9). Genes: hemH (SAMN04488111_2088, A0A238XSD8)
  heme b + 2 H(+) = protoporphyrin IX + Fe(2+) [RHEA:22584]
  Fe-coproporphyrin III + 2 H(+) = coproporphyrin III + Fe(2+) [RHEA:49572]
